Nicotinate and nicotinamide metabolism - Serratia surfactantfaciens
KEGG pathway ssur00760
Organism: Serratia surfactantfaciens (Prokaryotes > Bacteria > Enterobacteria > Serratia)
Projected from a reference pathway through KEGG orthologs, so not all of it need apply to this organism.
Only part of this genome's gene assignments is listed here.
Class: Metabolism > Metabolism of cofactors and vitamins

[Reactions]
  L-Aspartate => Iminoaspartate. L-Aspartate + Oxygen <=> Iminoaspartate + Hydrogen peroxide (R00481, EC 1.4.3.16). Catalysed by L-aspartate oxidase: ATE40_015515.
  Quinolinate => Nicotinate D-ribonucleotide. Nicotinate D-ribonucleotide + Diphosphate + CO2 <=> Quinolinate + 5-Phospho-alpha-D-ribose 1-diphosphate (R03348, EC 2.4.2.19). Catalysed by nicotinate-nucleotide pyrophosphorylase (carboxylating): ATE40_000450.
  Nicotinate D-ribonucleotide <=> Deamino-NAD+. ATP + Nicotinate D-ribonucleotide <=> Diphosphate + Deamino-NAD+ (R03005, EC 2.7.7.1). Catalysed by HTH-type transcriptional regulator, transcriptional repressor of NAD biosynthesis genes: ATE40_023835.
  Succinate semialdehyde => Succinate. Succinate semialdehyde + NAD+ + H2O <=> Succinate + NADH + H+ (R00713, EC 1.2.1.16). Catalysed by succinate-semialdehyde dehydrogenase / glutarate-semialdehyde dehydrogenase: ATE40_009300, gabD (ATE40_012095), gabD (ATE40_016985), gabD (ATE40_017890).
  Succinate semialdehyde => Succinate. Succinate semialdehyde + NADP+ + H2O <=> Succinate + NADPH + H+ (R00714, EC 1.2.1.16, 1.2.1.79). Catalysed by succinate-semialdehyde dehydrogenase / glutarate-semialdehyde dehydrogenase: ATE40_009300, gabD.
  Nicotinate D-ribonucleotide <=> Nicotinate. Nicotinate D-ribonucleotide + Diphosphate + ADP + Orthophosphate <=> Nicotinate + 5-Phospho-alpha-D-ribose 1-diphosphate + ATP + H2O + H+ (R01724, EC 6.3.4.21). Catalysed by nicotinate phosphoribosyltransferase: ATE40_005365.
  Nicotinate D-ribonucleotide => Nicotinate D-ribonucleoside. Nicotinate D-ribonucleotide + H2O <=> Nicotinate D-ribonucleoside + Orthophosphate (R03346, EC 3.1.3.5). Catalysed by 5'-nucleotidase: ATE40_002700; 5'-nucleotidase / UDP-sugar diphosphatase: ushA (ATE40_002135).
  Deamino-NAD+ => Nicotinate D-ribonucleotide. Deamino-NAD+ + H2O <=> AMP + Nicotinate D-ribonucleotide (R03004, EC 3.6.1.22). Catalysed by NAD+ diphosphatase: nudC (ATE40_022205).
  NAD+ => Nicotinamide D-ribonucleotide. NAD+ + H2O <=> AMP + Nicotinamide D-ribonucleotide (R00103, EC 3.6.1.22). Catalysed by NAD+ diphosphatase: nudC.
  Nicotinamide D-ribonucleotide <=> NAD+. ATP + Nicotinamide D-ribonucleotide <=> Diphosphate + NAD+ (R00137, EC 2.7.7.1). Catalysed by HTH-type transcriptional regulator, transcriptional repressor of NAD biosynthesis genes: ATE40_023835.
  Nicotinamide D-ribonucleotide => Nicotinamide-beta-riboside. Nicotinamide D-ribonucleotide + H2O <=> Nicotinamide-beta-riboside + Orthophosphate (R02323, EC 3.1.3.5). Catalysed by 5'-nucleotidase: ATE40_002700; 5'-nucleotidase / UDP-sugar diphosphatase: ushA.
  Nicotinamide-beta-riboside => Nicotinamide D-ribonucleotide. ATP + Nicotinamide-beta-riboside <=> ADP + Nicotinamide D-ribonucleotide (R02324, EC 2.7.1.22). Catalysed by HTH-type transcriptional regulator, transcriptional repressor of NAD biosynthesis genes: ATE40_023835.
